Gluconeogenesis in Kaistella jeonii

Class: Carbohydrate biosynthesis. Proteins placed by automatic annotation (unreviewed entries).

Member: glucose-6-phosphate isomerase (EC 5.3.1.9). Genes: pgi (OA86_14025, A0A0C1CPM1), pgi (OA86_06980, A0A0C1F836)
  alpha-D-glucose 6-phosphate = beta-D-fructose 6-phosphate [RHEA:11816]
Member: triose-phosphate isomerase (EC 5.3.1.1). Genes: tpiA (OA86_09745, A0A0C1CW90)
  D-glyceraldehyde 3-phosphate = dihydroxyacetone phosphate [RHEA:18585]
Member: phosphoenolpyruvate carboxykinase (ATP) (EC 4.1.1.49). Genes: pckA (OA86_04705, A0A0C1F9T2)
  oxaloacetate + ATP = phosphoenolpyruvate + ADP + CO2 [RHEA:18617]
